Organism: Jezberella montanilacus. Proteins placed by automatic annotation (unreviewed entries).

Other members. Genes: BCM14_1439 (A0A2T0XI41)

Pathway: UDP-alpha-D-xylose biosynthesis (nucleotide-sugar biosynthesis) in Jezberella montanilacus.
